Cell division > cytokinesis > phragmoplast microtubule organization > microtubule-based motor protein (Kinesin-10)
Arabidopsis thaliana, MapMan bin assignment (MapMan store resource 532)

Identifier: 13.4.3.4
Parent bin: Cell division > cytokinesis > phragmoplast microtubule organization

Genes assigned to this bin (1):
- AT4G14330 (P-loop containing nucleoside triphosphate hydrolases superfamily protein)
